Phosphonate and phosphinate metabolism in Eremothecium sinecaudum
Subsystem of ecModel_batch_improved (Yeast-Species-GEMs, ec_Eremothecium_sinecaudum_GEM), a genome-scale metabolic model of Eremothecium sinecaudum. It holds 18 reactions and 3 genes.

- choline phosphate + CTP + H+ → CDP-choline + diphosphate in the cytoplasm. choline phosphate cytididyltransferase (EC 2.7.7.15), encoded by A0A120K0T3_9SACH.
- CTP + H+ + O-phosphoethanolamine → CDP-ethanolamine + diphosphate in the cytoplasm. phosphoethanolamine cytidyltransferase (EC 2.7.7.14), encoded by A0A109UZ56_9SACH.
- diglyceride (1-16:0, 2-16:1) + CDP-ethanolamine → H+ + CMP + phosphatidylethanolamine (1-16:0, 2-16:1) in the endoplasmic reticulum membrane. ethanolaminephosphotransferase (1-16:0, 2-16:1), ER membrane (EC 2.7.8.1, 2.7.8.2), encoded by A0A109UYB3_9SACH.
- diglyceride (1-16:1, 2-16:1) + CDP-ethanolamine → H+ + CMP + phosphatidylethanolamine (1-16:1, 2-16:1) in the endoplasmic reticulum membrane. ethanolaminephosphotransferase (1-16:1, 2-16:1), ER membrane (EC 2.7.8.1, 2.7.8.2), encoded by A0A109UYB3_9SACH.
- diglyceride (1-18:0, 2-16:1) + CDP-ethanolamine → H+ + CMP + phosphatidylethanolamine (1-18:0, 2-16:1) in the endoplasmic reticulum membrane. ethanolaminephosphotransferase (1-18:0, 2-16:1), ER membrane (EC 2.7.8.1, 2.7.8.2), encoded by A0A109UYB3_9SACH.
- diglyceride (1-18:1, 2-16:1) + CDP-ethanolamine → H+ + CMP + phosphatidylethanolamine (1-18:1, 2-16:1) in the endoplasmic reticulum membrane. ethanolaminephosphotransferase (1-18:1, 2-16:1), ER membrane (EC 2.7.8.1, 2.7.8.2), encoded by A0A109UYB3_9SACH.
- diglyceride (1-16:0, 2-18:1) + CDP-ethanolamine → H+ + CMP + phosphatidylethanolamine (1-16:0, 2-18:1) in the endoplasmic reticulum membrane. ethanolaminephosphotransferase (1-16:0, 2-18:1), ER membrane (EC 2.7.8.1, 2.7.8.2), encoded by A0A109UYB3_9SACH.
- diglyceride (1-16:1, 2-18:1) + CDP-ethanolamine → H+ + CMP + phosphatidylethanolamine (1-16:1, 2-18:1) in the endoplasmic reticulum membrane. ethanolaminephosphotransferase (1-16:1, 2-18:1), ER membrane (EC 2.7.8.1, 2.7.8.2), encoded by A0A109UYB3_9SACH.
- diglyceride (1-18:0, 2-18:1) + CDP-ethanolamine → H+ + CMP + phosphatidylethanolamine (1-18:0, 2-18:1) in the endoplasmic reticulum membrane. ethanolaminephosphotransferase (1-18:0, 2-18:1), ER membrane (EC 2.7.8.1, 2.7.8.2), encoded by A0A109UYB3_9SACH.
- diglyceride (1-18:1, 2-18:1) + CDP-ethanolamine → H+ + CMP + phosphatidylethanolamine (1-18:1, 2-18:1) in the endoplasmic reticulum membrane. ethanolaminephosphotransferase (1-18:1, 2-18:1), ER membrane (EC 2.7.8.1, 2.7.8.2), encoded by A0A109UYB3_9SACH.
- diglyceride (1-16:0, 2-16:1) + CDP-choline → H+ + CMP + phosphatidylcholine (1-16:0, 2-16:1) in the endoplasmic reticulum membrane. cholinephosphotransferase (1-16:0, 2-16:1), ER membrane (EC 2.7.8.1, 2.7.8.2), encoded by A0A109UYB3_9SACH.
- diglyceride (1-16:1, 2-16:1) + CDP-choline → H+ + CMP + phosphatidylcholine (1-16:1, 2-16:1) in the endoplasmic reticulum membrane. cholinephosphotransferase (1-16:1, 2-16:1), ER membrane (EC 2.7.8.1, 2.7.8.2), encoded by A0A109UYB3_9SACH.
- diglyceride (1-18:0, 2-16:1) + CDP-choline → H+ + CMP + phosphatidylcholine (1-18:0, 2-16:1) in the endoplasmic reticulum membrane. cholinephosphotransferase (1-18:0, 2-16:1), ER membrane (EC 2.7.8.1, 2.7.8.2), encoded by A0A109UYB3_9SACH.
- diglyceride (1-18:1, 2-16:1) + CDP-choline → H+ + CMP + phosphatidylcholine (1-18:1, 2-16:1) in the endoplasmic reticulum membrane. cholinephosphotransferase (1-18:1, 2-16:1), ER membrane (EC 2.7.8.1, 2.7.8.2), encoded by A0A109UYB3_9SACH.
- diglyceride (1-16:0, 2-18:1) + CDP-choline → H+ + CMP + phosphatidylcholine (1-16:0, 2-18:1) in the endoplasmic reticulum membrane. cholinephosphotransferase (1-16:0, 2-18:1), ER membrane (EC 2.7.8.1, 2.7.8.2), encoded by A0A109UYB3_9SACH.
- diglyceride (1-16:1, 2-18:1) + CDP-choline → H+ + CMP + phosphatidylcholine (1-16:1, 2-18:1) in the endoplasmic reticulum membrane. cholinephosphotransferase (1-16:1, 2-18:1), ER membrane (EC 2.7.8.1, 2.7.8.2), encoded by A0A109UYB3_9SACH.
- diglyceride (1-18:0, 2-18:1) + CDP-choline → H+ + CMP + phosphatidylcholine (1-18:0, 2-18:1) in the endoplasmic reticulum membrane. cholinephosphotransferase (1-18:0, 2-18:1), ER membrane (EC 2.7.8.1, 2.7.8.2), encoded by A0A109UYB3_9SACH.
- diglyceride (1-18:1, 2-18:1) + CDP-choline → H+ + CMP + phosphatidylcholine (1-18:1, 2-18:1) in the endoplasmic reticulum membrane. cholinephosphotransferase (1-18:1, 2-18:1), ER membrane (EC 2.7.8.1, 2.7.8.2), encoded by A0A109UYB3_9SACH.

Genes: A0A120K0T3_9SACH, A0A109UZ56_9SACH, A0A109UYB3_9SACH